# Monobactam biosynthesis - Sediminibacillus dalangtanensis
KEGG pathway sedd00261
Organism: Sediminibacillus dalangtanensis (Prokaryotes > Bacteria > Bacilli > Sediminibacillus)
Genes are placed on KEGG's reference pathway by orthology. The organism may not use every step.
Class: Metabolism > Biosynthesis of other secondary metabolites

Reactions:
- L-Aspartate => 4-Phospho-L-aspartate. ATP + L-Aspartate <=> ADP + 4-Phospho-L-aspartate (R00480, EC 2.7.2.4). Catalysed by aspartate kinase: dapG (ERJ70_09190), ERJ70_10995.
- Sulfate => Adenylyl sulfate. ATP + Sulfate <=> Diphosphate + Adenylyl sulfate (R00529, EC 2.7.7.4). Catalysed by sulfate adenylyltransferase: sat (ERJ70_05465).
- Pyruvate + L-Aspartate 4-semialdehyde => (2S,4S)-4-Hydroxy-2,3,4,5-tetrahydrodipicolinate. L-Aspartate 4-semialdehyde + Pyruvate <=> (2S,4S)-4-Hydroxy-2,3,4,5-tetrahydrodipicolinate + H2O (R10147, EC 4.3.3.7). Catalysed by 4-hydroxy-tetrahydrodipicolinate synthase: dapA (ERJ70_09195), dapA (ERJ70_09835).

Other genes on the map:
- asd (ERJ70_09185): aspartate-semialdehyde dehydrogenase [K00133; EC 1.2.1.11]
